AGORA2 Bacteroides coprosuis DSM 18011: Reactions with no subsystem
Organism: Bacteroides coprosuis DSM 18011
11 reactions and 3 genes.

1. ATP synthase (four protons for one ATP), periplasmatic
   ADP [cytosol] + 4 H+ [periplasm] + phosphate [cytosol] -> ATP [cytosol] + H2O [cytosol] + 3 H+ [cytosol]

2. cytochrome oxidase bd (ubiquinol-8: 2 protons), periplasmatic
   2 H+ [cytosol] + 0.5 O2 [cytosol] + Ubiquinol-8 [cytosol] -> H2O [cytosol] + 2 H+ [periplasm] + Ubiquinone-8 [cytosol]

3. hydrogen:ferredoxin oxidoreductase, EC 1.12.7.2
   Reduced ferredoxin -> Oxidized ferredoxin + Hydrogen  (cytosol)

4. hydrogenase (ubiquinone-8: 2 protons), periplasmatic
   Hydrogen [cytosol] + 2 H+ [cytosol] + Ubiquinone-8 [cytosol] -> 2 H+ [periplasm] + Ubiquinol-8 [cytosol]

5. NADH dehydrogenase (ubiquinone-8 ), EC 1.6.5.3
   H+ + NADH + Ubiquinone-8 -> NAD+ + Ubiquinol-8  (cytosol)
   Genes: BCOP_RS12405 or BCOP_RS03240

6. NADH dehydrogenase (ubiquinone-8 & 3.5 protons), periplasmatic
   4.5 H+ [cytosol] + NADH [cytosol] + Ubiquinone-8 [cytosol] -> 3.5 H+ [periplasm] + NAD+ [cytosol] + Ubiquinol-8 [cytosol]

7. NADH dehydrogenase (demethylmenaquinone-8 & 0 protons), EC 1.6.5.3
   2-Demethylmenaquinone 8 + H+ + NADH -> 2-Demethylmenaquinol 8 + NAD+  (cytosol)
   Genes: BCOP_RS12405 or BCOP_RS03240

8. Cytochrome c nitrite reductase, EC 1.7.2.2
   6 Ferricytochrome c + 2 H2O + Ammonium <-> 6 Ferrocytochrome C + 8 H+ + Nitrite  (cytosol)
   Genes: BCOP_RS05685

9. cytochrome oxidase bd (menaquinol-8: 2 protons), periplasmatic
   2 H+ [cytosol] + Menaquinol 8 [cytosol] + 0.5 O2 [cytosol] -> H2O [cytosol] + 2 H+ [periplasm] + Menaquinone 8 [cytosol]

10. NADH dehydrogenase (menaquinone-8 & 0 protons), EC 1.6.5.3
   H+ + Menaquinone 8 + NADH -> Menaquinol 8 + NAD+  (cytosol)
   Genes: BCOP_RS03240 or BCOP_RS12405

11. bio1
   0.0030965 10-Formyltetrahydrofolate + 0.0030965 2-Demethylmenaquinone 8 + 0.0030965 5-Methyltetrahydrofolate + 0.0030965 acyl carrier protein + 0.025011 Peptidoglycan polymer (n subunits) + 0.0030965 Adenosylcobalamin + 0.42793 L-alanine + 0.0030965 S-Adenosyl-L-methionine + 0.2467 L-arginine + 0.20083 L-asparagine + 0.20083 L-aspartate + 40.1102 ATP + 0.0030965 calcium(2+) + 0.0030965 Chloride + 0.010648 cardiolipin (tetraoctadecanoyl, n-C18:0) + 0.010648 cardiolipin (14-methyl-hexadecanoyl, anteiso-C17) + 0.010648 cardiolipin (15-methyl-hexadecanoyl, iso-C17) + 0.0030965 CoA + 0.0030965 Co2+ + 0.025011 core oligosaccharide lipid A + 0.084104 CTP + 0.0030965 Cu2+ + 0.076147 L-cysteine + 0.02083 dATP + 0.011216 dCTP + 0.011216 dGTP + DNA replication + 0.02504 dTDP-L-rhamnose + 0.02083 dTTP + 0.0030965 FAD + 0.0030965 Fe2+ + 0.0030965 Fe3+ + 0.21909 L-glutamine + 0.21909 L-glutamate + 0.50987 Glycine + 0.0030965 Reduced glutathione + 0.13541 GTP + 35.5403 H2O + 0.079264 L-histidine + 0.2418 L-isoleucine + 0.0030965 potassium + 0.02504 KDO(2)-lipid IV(A) with laurate + 0.37539 L-leucine + 0.28544 L-lysine + 0.1278 L-methionine + 0.0030965 magnesium + 0.0030965 Mn2+ + 0.0030965 Menaquinone 8 + 0.0030965 NAD+ + 0.0030965 NADP+ + 0.010648 phosphatidylethanolamine (dioctadecanoyl, n-C18:0) + 0.010648 Phosphatidylethanolamine (14-methyl-hexadecanoyl, anteiso-C17) + 0.010648 Phosphatidylethanolamine (15-methyl-hexadecanoyl, iso-C17) + 0.010648 Phosphatidylglycerol (dioctadecanoyl, n-C18:0) + 0.010648 Phosphatidylglycerol (14-methyl-hexadecanoyl, anteiso-C17) + 0.010648 Phosphatidylglycerol (15-methyl-hexadecanoyl, iso-C17) + 0.15452 L-phenylalanine + 0.0030965 Protoheme + 0.18435 L-proline + Protein biosynthesis + 0.0030965 Putrescine + 0.0030965 Pyridoxal 5-phosphate + 0.0030965 Ubiquinone-8 + 0.0030965 Riboflavin + RNA transcription + 0.17946 L-serine + 0.0030965 Siroheme + 0.0030965 sulfate + 0.0030965 Spermidine + 0.0030965 5,6,7,8-Tetrahydrofolate + 0.0030965 Thiamine diphosphate + 0.21107 L-threonine + 0.047202 L-tryptophan + 0.12068 L-tyrosine + 0.025011 Undecaprenyl diphosphate + 0.090832 UTP + 0.35223 L-valine + 0.0030965 Zinc -> 0.025011 Peptidoglycan polymer (n-1 subunits) + 40 ADP + 0.0030965 apoprotein + Produced biomass + 0.0030965 Cobinamide + 0.0030965 5,6-Dimethylbenzimidazole + 40 H+ + 39.9969 phosphate + 0.48461 Diphosphate  (cytosol)

Genes: BCOP_RS03240, BCOP_RS12405, BCOP_RS05685